Pyridoxal 5'-phosphate salvage in Acinetobacter puyangensis

Class: Cofactor metabolism. Proteins placed by automatic annotation (unreviewed entries).

Sub-pathway: pyridoxal 5'-phosphate from pyridoxine 5'-phosphate
Step 1 of 1: pyridoxal 5'-phosphate synthase (EC 1.4.3.5). Genes: pdxH (SAMN05421731_10788, A0A240EBT1)
  pyridoxine 5'-phosphate + O2 = pyridoxal 5'-phosphate + H2O2 [RHEA:15149]
  pyridoxamine 5'-phosphate + O2 + H2O = pyridoxal 5'-phosphate + H2O2 + NH4(+) [RHEA:15817]
